Degradation of flavonoids - Chryseobacterium nepalense
KEGG pathway cnp00946
Organism: Chryseobacterium nepalense (Prokaryotes > Bacteria > Bacteroidota > Chryseobacterium)
Genes are placed on KEGG's reference pathway by orthology. The organism may not use every step.
Class: Metabolism > Biosynthesis of other secondary metabolites

Reactions:
Daidzin => Daidzein. Daidzin + H2O <=> Daidzein + beta-D-Glucose (R13051, EC 3.2.1.21). Catalysed by beta-glucosidase: M0D58_01405, M0D58_01625, bglX (M0D58_01990), bglX (M0D58_04915), M0D58_05535, M0D58_05750.
Genistin => Genistein. Genistin + H2O <=> Genistein + beta-D-Glucose (R13052, EC 3.2.1.21). Catalysed by beta-glucosidase: M0D58_01405, M0D58_01625, bglX, M0D58_05535, M0D58_05750.
Isoquercitrin => Quercetin. Isoquercitrin + H2O <=> Quercetin + beta-D-Glucose (R13065, EC 3.2.1.21). Catalysed by beta-glucosidase: M0D58_01405, M0D58_01625, bglX, M0D58_05535, M0D58_05750.
Naringenin 7-O-beta-D-glucoside => Naringenin. Naringenin 7-O-beta-D-glucoside + H2O <=> Naringenin + beta-D-Glucose (R13081, EC 3.2.1.21). Catalysed by beta-glucosidase: M0D58_01405, M0D58_01625, bglX, M0D58_05535, M0D58_05750.
